Phospholipid metabolism in Desulforhopalus singaporensis

Class: Lipid metabolism. Proteins placed by automatic annotation (unreviewed entries).

Member: acyl phosphate:glycerol-3-phosphate acyltransferase (EC 2.3.1.275). Genes: plsY (SAMN05660330_00853, A0A1H0LUM5), plsY (SAMN05660330_02111, A0A1H0QXE0)
  an acyl phosphate + sn-glycerol 3-phosphate = a 1-acyl-sn-glycero-3-phosphate + phosphate [RHEA:34075]
Member: phosphate acyltransferase (EC 2.3.1.274). Genes: plsX (SAMN05660330_01106, A0A1H0MM44)
  a fatty acyl-[ACP] + phosphate = an acyl phosphate + holo-[ACP] [RHEA:42292]
